One subsystem of EMBL GEMs Amycolatopsis mediterranei U32, a genome-scale metabolic model of Amycolatopsis mediterranei U32: 5 reactions and 10 genes.
The model file names no subsystems; reactions are grouped by the subsystem or pathway that their identifiers have in BiGG, VMH, KEGG or MetaCyc, so a group may be only a fragment of its pathway.

- H+ + D-Lactaldehyde + NADH ⇌ (R)-Propane-1,2-diol + NAD+ in the cytosol. Lacaldehyde reductase (R-propane-1,2-diol forming) (EC 1.1.1.77), encoded by YP_003768343.1.
- Dihydroxyacetone phosphate → Methylglyoxal + Phosphate in the cytosol. Methylglyoxal synthase (EC 4.2.3.3), encoded by YP_003767048.1 (can also be spontaneous).
- H+ + Methylglyoxal + NADPH → Acetol + NADP+ in the cytosol. Aldose reductase (methylglyoxal) (EC 1.1.1.-), encoded by YP_003763842.1 or YP_003765194.1 or YP_003767351.1 or YP_003768596.1 or YP_003768906.1.
- Reduced glutathione + Methylglyoxal → (R)-S-Lactoylglutathione in the cytosol. Lactoylglutathione lyase (EC 4.4.1.5), encoded by YP_003770721.1.
- H2O + (R)-S-Lactoylglutathione → Reduced glutathione + H+ + D-Lactate in the cytosol. Hydroxyacylglutathione hydrolase (EC 3.1.2.6), encoded by YP_003767192.1 or YP_003767447.1.

Subsystem: Methylglyoxal Metabolism